Valine, leucine and isoleucine biosynthesis - Alkalitalea saponilacus
KEGG pathway asx00290
Organism: Alkalitalea saponilacus (Prokaryotes > Bacteria > Bacteroidota > Alkalitalea)
Derived from the reference map by orthology, which does not show that the pathway is active here.
Only part of this genome's gene assignments is listed here.
Class: Metabolism > Amino acid metabolism

Valine/isoleucine biosynthesis, pyruvate => valine / 2-oxobutanoate => isoleucine (module M00019, complete in this genome):
1) Pyruvate => (S)-2-Acetolactate. (S)-2-Acetolactate + CO2 <=> 2 Pyruvate (R00226, EC 2.2.1.6). Catalysed by acetolactate synthase I/II/III large subunit: ilvB (CDL62_07390); acetolactate synthase I/III small subunit: ilvN (CDL62_07385).
2) (S)-2-Acetolactate <=> 3-Hydroxy-3-methyl-2-oxobutanoic acid (R05071, EC 1.1.1.86). Catalysed by ketol-acid reductoisomerase: ilvC (CDL62_07380).
3) 3-Hydroxy-3-methyl-2-oxobutanoic acid <=> (R)-2,3-Dihydroxy-3-methylbutanoate. (R)-2,3-Dihydroxy-3-methylbutanoate + NADP+ <=> 3-Hydroxy-3-methyl-2-oxobutanoic acid + NADPH + H+ (R04440, EC 1.1.1.86). Catalysed by ketol-acid reductoisomerase: ilvC.
* Alternative to steps 2-3: (S)-2-Acetolactate => (R)-2,3-Dihydroxy-3-methylbutanoate. (R)-2,3-Dihydroxy-3-methylbutanoate + NADP+ <=> (S)-2-Acetolactate + NADPH + H+ (R04439, EC 1.1.1.86). Catalysed by ketol-acid reductoisomerase: ilvC.
4) (R)-2,3-Dihydroxy-3-methylbutanoate => 3-Methyl-2-oxobutanoic acid. (R)-2,3-Dihydroxy-3-methylbutanoate <=> 3-Methyl-2-oxobutanoic acid + H2O (R04441, EC 4.2.1.9). Catalysed by dihydroxy-acid dehydratase: CDL62_07395, ilvD (CDL62_16180).
5) 3-Methyl-2-oxobutanoic acid => L-Valine. L-Valine + 2-Oxoglutarate <=> 3-Methyl-2-oxobutanoic acid + L-Glutamate (R01214, EC 2.6.1.42). Catalysed by branched-chain amino acid aminotransferase: CDL62_08225, CDL62_18425.
6) New starting compound: 2-Oxobutanoate => (S)-2-Aceto-2-hydroxybutanoate. Pyruvate + 2-Oxobutanoate <=> (S)-2-Aceto-2-hydroxybutanoate + CO2 (R08648, EC 2.2.1.6). Catalysed by acetolactate synthase I/II/III large subunit: ilvB; acetolactate synthase I/III small subunit: ilvN.
7) (S)-2-Aceto-2-hydroxybutanoate <=> (R)-3-Hydroxy-3-methyl-2-oxopentanoate (R05069, EC 1.1.1.86). Catalysed by ketol-acid reductoisomerase: ilvC.
8) (R)-3-Hydroxy-3-methyl-2-oxopentanoate <=> (R)-2,3-Dihydroxy-3-methylpentanoate. (R)-2,3-Dihydroxy-3-methylpentanoate + NADP+ <=> (R)-3-Hydroxy-3-methyl-2-oxopentanoate + NADPH + H+ (R05068, EC 1.1.1.86). Catalysed by ketol-acid reductoisomerase: ilvC.
9) (R)-2,3-Dihydroxy-3-methylpentanoate => (S)-3-Methyl-2-oxopentanoic acid. (R)-2,3-Dihydroxy-3-methylpentanoate <=> (S)-3-Methyl-2-oxopentanoic acid + H2O (R05070, EC 4.2.1.9). Catalysed by dihydroxy-acid dehydratase: CDL62_07395, ilvD.
10) (S)-3-Methyl-2-oxopentanoic acid => L-Isoleucine. L-Isoleucine + 2-Oxoglutarate <=> (S)-3-Methyl-2-oxopentanoic acid + L-Glutamate (R02199, EC 2.6.1.42). Catalysed by branched-chain amino acid aminotransferase: CDL62_08225, CDL62_18425.

Isoleucine biosynthesis, pyruvate => 2-oxobutanoate (module M00535, complete in this genome):
1) Pyruvate => (R)-2-Methylmalate. Acetyl-CoA + Pyruvate + H2O <=> (R)-2-Methylmalate + CoA (R07399, EC 2.3.3.21). Catalysed by (R)-citramalate synthase: CDL62_07360.
2) (R)-2-Methylmalate => 2-Methylmaleate. (R)-2-Methylmalate <=> 2-Methylmaleate + H2O (R03896, EC 4.2.1.35). Catalysed by 3-isopropylmalate/(R)-2-methylmalate dehydratase large subunit: leuC (CDL62_07370); 3-isopropylmalate/(R)-2-methylmalate dehydratase small subunit: leuD (CDL62_07365).
3) 2-Methylmaleate => D-erythro-3-Methylmalate. 2-Methylmaleate + H2O <=> D-erythro-3-Methylmalate (R03898, EC 4.2.1.35). Catalysed by 3-isopropylmalate/(R)-2-methylmalate dehydratase large subunit: leuC; 3-isopropylmalate/(R)-2-methylmalate dehydratase small subunit: leuD.
4) D-erythro-3-Methylmalate => 2-Oxobutanoate. 2-Oxobutanoate + CO2 + NADH + H+ <=> D-erythro-3-Methylmalate + NAD+ (R00994, EC 1.1.1.85). Catalysed by 3-isopropylmalate dehydrogenase: leuB (CDL62_07355).

Leucine biosynthesis, 2-oxoisovalerate => 2-oxoisocaproate (module M00432, complete in this genome):
1) 3-Methyl-2-oxobutanoic acid + Acetyl-CoA => alpha-Isopropylmalate. alpha-Isopropylmalate + CoA <=> Acetyl-CoA + 3-Methyl-2-oxobutanoic acid + H2O (R01213, EC 2.3.3.13). Catalysed by 2-isopropylmalate synthase: CDL62_07375.
2) alpha-Isopropylmalate <=> (2R,3S)-3-Isopropylmalate. alpha-Isopropylmalate <=> 2-Isopropylmaleate + H2O (R03968, EC 4.2.1.33). Catalysed by 3-isopropylmalate/(R)-2-methylmalate dehydratase large subunit: leuC; 3-isopropylmalate/(R)-2-methylmalate dehydratase small subunit: leuD. Then: (2R,3S)-3-Isopropylmalate <=> 2-Isopropylmaleate + H2O (R04001, EC 4.2.1.33). Catalysed by 3-isopropylmalate/(R)-2-methylmalate dehydratase large subunit: leuC; 3-isopropylmalate/(R)-2-methylmalate dehydratase small subunit: leuD.
3) (2R,3S)-3-Isopropylmalate => 4-Methyl-2-oxopentanoate. (2R,3S)-3-Isopropylmalate + NAD+ <=> (2S)-2-Isopropyl-3-oxosuccinate + NADH + H+ (R04426, EC 1.1.1.85). Catalysed by 3-isopropylmalate dehydrogenase: leuB. Then: 4-Methyl-2-oxopentanoate + CO2 <=> (2S)-2-Isopropyl-3-oxosuccinate (R01652). Non-enzymatic.

Further reactions:
* L-Threonine => 2-Oxobutanoate. L-Threonine <=> 2-Oxobutanoate + Ammonia (R00996, EC 4.3.1.19). Catalysed by threonine dehydratase: CDL62_04670.
* L-Leucine <=> 4-Methyl-2-oxopentanoate. L-Leucine + 2-Oxoglutarate <=> 4-Methyl-2-oxopentanoate + L-Glutamate (R01090, EC 2.6.1.42). Catalysed by branched-chain amino acid aminotransferase: CDL62_08225, CDL62_18425.

Modules complete in this genome:
* Valine/isoleucine biosynthesis, pyruvate => valine / 2-oxobutanoate => isoleucine (M00019)
* Isoleucine biosynthesis, pyruvate => 2-oxobutanoate (M00535)
* Isoleucine biosynthesis, threonine => 2-oxobutanoate => isoleucine (M00570)
* Leucine biosynthesis, 2-oxoisovalerate => 2-oxoisocaproate (M00432)
